Organism: Cenchrus purpureus
Source: MapMan bin assignment (PLAZA 5.0)

VAMP7-group component (21):
GWHGAORA009352, GWHGAORA012355, GWHGAORA013945, GWHGAORA017145, GWHGAORA017171, GWHGAORA020101, GWHGAORA025643, GWHGAORA026339, GWHGAORA029879, GWHGAORA034423, GWHGAORA035422, GWHGAORA037307, GWHGAORA046752, GWHGAORA047005, GWHGAORA047046, GWHGAORA047211, GWHGAORA050505, GWHGAORA053416, GWHGAORA061222, GWHGAORA063930, GWHGAORA065025

YKT6-group component (6):
GWHGAORA029980, GWHGAORA045553, GWHGAORA030807, GWHGAORA030040, GWHGAORA046351, GWHGAORA046321

SEC22-group component (5):
GWHGAORA040615, GWHGAORA034350, GWHGAORA040598, GWHGAORA032599, GWHGAORA043761

MapMan bin: Vesicle trafficking > post-Golgi trafficking > target membrane fusion > membrane fusion complexes > R-type SNARE longin components
Identifier: 22.3.5.1.5
Parent bin: Vesicle trafficking > post-Golgi trafficking > target membrane fusion > membrane fusion complexes
Child terms with annotated genes: Vesicle trafficking > post-Golgi trafficking > target membrane fusion > membrane fusion complexes > R-type SNARE longin components > VAMP7-group component (21); Vesicle trafficking > post-Golgi trafficking > target membrane fusion > membrane fusion complexes > R-type SNARE longin components > YKT6-group component (6); Vesicle trafficking > post-Golgi trafficking > target membrane fusion > membrane fusion complexes > R-type SNARE longin components > SEC22-group component (5)
